A KEGG organism pathway
Organism: Alistipes senegalensis (Prokaryotes > Bacteria > Bacteroidota > Alistipes)
Genes are placed on KEGG's reference pathway by orthology. The organism may not use every step.
Only part of this genome's gene assignments is listed here.

Genes
- rpoN (NQ519_02455): RNA polymerase sigma-54 factor [K03092]

The pathway described above: Flagellar assembly - Alistipes senegalensis
KEGG pathway asen02040
Class: Cellular Processes > Cell motility
